Vesicle trafficking > post-Golgi trafficking > vacuolar protein sorting > regulatory factor (COV1)
Cardamine hirsuta, MapMan bin assignment (PLAZA 5.0)

Identifier: 22.3.3.3
Parent bin: Vesicle trafficking > post-Golgi trafficking > vacuolar protein sorting

Genes assigned to this bin (4):
CARHR035290, CARHR100920, CARHR109050, CARHR110640
